Organism: Brucella thiophenivorans. Proteins placed by automatic annotation (unreviewed entries).

Sub-pathway: sn-glycerol 3-phosphate from glycerol
Step 1 of 1: glycerol kinase (EC 2.7.1.30). Genes: glpK (CEV31_0812, A0A256G3F9)
  glycerol + ATP = sn-glycerol 3-phosphate + ADP + H(+) [RHEA:21644]

Pathway: glycerol degradation via glycerol kinase pathway (polyol metabolism) in Brucella thiophenivorans.
